Galactose metabolism in Fodinibius roseus

Class: Carbohydrate metabolism. Proteins placed by automatic annotation (unreviewed entries).

Member: galactokinase (EC 2.7.1.6). Genes: galK (SAMN05443144_101380, A0A1M4TTA3)
  alpha-D-galactose + ATP = alpha-D-galactose 1-phosphate + ADP + H(+) [RHEA:13553]
Member: UDP-glucose--hexose-1-phosphate uridylyltransferase (EC 2.7.7.12). Genes: SAMN05443144_101381 (A0A1M4TTI1)
  alpha-D-galactose 1-phosphate + UDP-alpha-D-glucose = alpha-D-glucose 1-phosphate + UDP-alpha-D-galactose [RHEA:13989]
Member: UDP-glucose 4-epimerase (EC 5.1.3.2). Genes: SAMN05443144_11810 (A0A1M5GRD9)
  UDP-alpha-D-glucose = UDP-alpha-D-galactose [RHEA:22168]
